Organism: Carpinus fangiana
Source: MapMan bin assignment (PLAZA 5.0)

Genes assigned to this bin (3):
- Cfa008105
- Cfa018766
- Cfa018767

MapMan bin: Lipid metabolism > lipid droplet-associated activities > dehydrogenase (STEROLEOSIN/SLO/HSD)
Identifier: 5.9.4
Parent bin: Lipid metabolism > lipid droplet-associated activities
